Pathway: Cationic antimicrobial peptide (CAMP) resistance - Acidovorax radicis
KEGG pathway arad01503
Organism: Acidovorax radicis (Prokaryotes > Bacteria > Betaproteobacteria > Acidovorax)
Genes are placed on KEGG's reference pathway by orthology. The organism may not use every step.
Class: Human Diseases > Drug resistance: antimicrobial

Cationic antimicrobial peptides (CAMPs) play an important role in host defense against microbial infection and are key components of the innate immune response. These are found among all classes of life ranging from prokaryotes to humans. In addition to the natural peptides, thousands of synthetic variants have been produced. CAMPs weaken the integrity of the bacterial inner and outer membranes and subsequently kill bacterial cells. On the other hand, bacteria have developed a number of mechanisms against CAMPs. These resistance mechanisms include decreased affinity to CAMPs by substitution of anionic cell surface constituents with cationic molecules; biosynthesis and crosslinking of cell envelope components; external trapping mechanisms that bind or neutralize the CAMPs by direct secretion of proteins, or the release of CAMPs binding molecules from the host cell surface; membrane efflux pumps; and production of peptidases.

Interactions and regulation (reference wiring, genes placed by orthology):
- Key: -> activation, -| inhibition, => induced expression, =| repressed expression, --- binding, -+- dissociation, ..> indirect effect, -/- lost interaction, ... state change.
- KI609_01965 [acrA] group (KI609_01965 [acrA], KI609_03640 [acrA], KI609_11880 [acrA], KI609_12330 [acrA], KI609_18915 [acrA], KI609_22105 [acrA]) --- KI609_01960 [acrB] group (KI609_01960 [acrB], KI609_03635 [acrB], KI609_11875 [acrB], KI609_12335 [acrB], KI609_18920 [acrB], KI609_22100 [acrB])
- the complex of KI609_01965 [acrA] group + KI609_01960 [acrB] group --- KI609_11860 [tolC]/KI609_12350 [tolC]
- lpxA -> KDO2-lipid A

Genes:
- KI609_16045: phosphoethanolamine--lipid A transferase [K03760; EC 2.7.8.43]
- KI609_07845: N-acetylmuramoyl-L-alanine amidase [K01448; EC 3.5.1.28]
- KI609_04740: DegQ family serine endoprotease [K04771; EC 3.4.21.107]
- KI609_07025: DegQ family serine endoprotease [K04771; EC 3.4.21.107]
- KI609_20950: thiol:disulfide interchange protein DsbA/DsbL [K03673; EC 1.8.4.15]
- KI609_15520: peptidyl-prolyl cis-trans isomerase [K03767; EC 5.2.1.8]
- KI609_01965: efflux RND transporter periplasmic adaptor subunit [K03585]
- KI609_03640: efflux RND transporter periplasmic adaptor subunit [K03585]
- KI609_11880: efflux RND transporter periplasmic adaptor subunit [K03585]
- KI609_12330: efflux RND transporter periplasmic adaptor subunit [K03585]
- KI609_18915: efflux RND transporter periplasmic adaptor subunit [K03585]
- KI609_22105: efflux RND transporter periplasmic adaptor subunit [K03585]
- KI609_01960: efflux RND transporter permease subunit [K18138]
- KI609_03635: efflux RND transporter permease subunit [K18138]
- KI609_11875: efflux RND transporter permease subunit [K18138]
- KI609_12335: efflux RND transporter permease subunit [K18138]
- KI609_18920: efflux RND transporter permease subunit [K18138]
- KI609_22100: efflux RND transporter permease subunit [K18138]
- KI609_11860: TolC family protein [K12340]
- KI609_12350: TolC family outer membrane protein [K12340]
- lpxA (KI609_08815): acyl-ACP--UDP-N-acetylglucosamine O-acyltransferase [K00677; EC 2.3.1.129]
